L-homocysteine biosynthesis in Nocardia donostiensis

Class: Amino-acid biosynthesis. Proteins placed by automatic annotation (unreviewed entries).

Sub-pathway: L-homocysteine from S-adenosyl-L-homocysteine
Step 1 of 1: adenosylhomocysteinase (EC 3.13.2.1). Genes: ahcY (B0T46_24640, A0A1W0AQP7)
  S-adenosyl-L-homocysteine + H2O = L-homocysteine + adenosine [RHEA:21708]
